# Vesicle trafficking > exocytic trafficking > Exocyst complex > component SEC3

Organism: Aquilegia oxysepala
Source: MapMan bin assignment (PLAZA 5.0)

Genes assigned to this bin (2):
- Aqoxy6G00963
- Aqoxy5G01744

Identifier: 22.5.1.2
Parent bin: Vesicle trafficking > exocytic trafficking > Exocyst complex
